EMBL GEMs Paracoccus aminophilus JCM 7686, a genome-scale metabolic model of Paracoccus aminophilus JCM 7686: subsystems with one or two reactions
The model file names no subsystems; reactions are grouped by the subsystem or pathway that their identifiers have in BiGG, VMH, KEGG or MetaCyc, so a group may be only a fragment of its pathway.

Benzoate degradation
- CoA + 3-Oxoadipyl-CoA => Acetyl-CoA + Succinyl-CoA in the cytosol. 3-oxoadipyl-CoA thiolase (EC 2.3.1.174), encoded by WP_020949263.1 or WP_020949901.1 or WP_020952870.1.

Urea cycle and metabolism of amino groups
- 4-Aminobutanal + H2O + NADP+ => 4-Aminobutanoate + 2 H+ + NADPH in the cytosol. 4-Aminobutyraldehyde:NAD+ oxidoreductase (EC 1.2.1.3), encoded by WP_020952067.1.

Carbohydrate Metabolism
- (S)-2-Acetolactate + H+ => CO2 + R Acetoin in the cytosol. Acetolactate decarboxylase (EC 4.1.1.5), no gene assigned.

Nucleotide Metabolism
- AMP + Inorganic triphosphate <=> ADP + Diphosphate in the cytosol. Adenylate kinase (Inorganic triphosphate) (EC 2.7.4.3), encoded by WP_020951860.1.
- ATP + Ammonium + UTP => ADP + CTP + 2 H+ + Phosphate in the cytosol. CTP synthase  NH3 (EC 6.3.4.2), encoded by WP_020951052.1.

Nucleotides
- DAMP + DATP <=> 2 DADP in the cytosol. Adenylate kinase (d form), encoded by WP_020951860.1.
- ATP + H+ + Sulfate => Adenosine 5'-phosphosulfate + Diphosphate in the cytosol. Sulfate adenylyltransferase (EC 2.7.7.4), encoded by WP_020953140.1 and WP_041528365.1.

Thiamine metabolism
- 5-amino-1-(5-phospho-D-ribosyl)imidazole + 2 H+ => 4-Amino-5-hydroxymethyl-2-methylpyrimidine + Glycolaldehyde + Phosphate in the cytosol. 4 amino 5 hydroxymethyl 2 methylpyrimidine synthetase, no gene assigned.

Coenzymes and prosthetic groups
- 5-amino-1-(5-phospho-D-ribosyl)imidazole + H2O => 4-Amino-5-hydroxymethyl-2-methylpyrimidine + Glycolaldehyde + 0.5 O2 + Phosphate in the cytosol. 4 amino 5 hydroxymethyl 2 methylpyrimidine synthetase, no gene assigned.

Purine metabolism (De novo)
- 5-amino-1-(5-phospho-D-ribosyl)imidazole + ATP + CO2 + H2O => 5-amino-1-(5-phospho-D-ribosyl)imidazole-4-carboxylate + ADP + 2 H+ + Phosphate in the cytosol. Phosphoribosylaminoimidazole carboxylase  ATP dependent, encoded by WP_020951168.1 and WP_020951169.1.

Stickland Reaction
- 2-Oxoglutarate + D-Alanine <=> D-Glutamate + Pyruvate in the cytosol. D-alanine transaminase (EC 2.6.1.21), encoded by WP_020951843.1.

1 2 Propanediol Catabolism
- H+ + NADH + Propanal <=> NAD+ + 1-Propanol in the cytosol. Alcohol dehydrogenase Propanal (EC 1.1.1.202), encoded by WP_041528442.1.
- CoA + NAD+ + Propanal <=> H+ + NADH + Propanoyl-CoA in the cytosol. Methylmalonate-semialdehyde dehydrogenase (propanol) (EC 1.2.1.87), encoded by WP_041527553.1.

Redox Metabolism
- Hydrogen peroxide + Methanol => Formaldehyde + 2 H2O in the cytosol. Peroxidase (multiple substrates) (EC 1.11.1.7), encoded by WP_020951552.1.
- Formaldehyde + H2O + NAD+ => Formate + 2 H+ + NADH in the cytosol. Aldehyde dehydrogenase  formaldehyde  NAD (EC 1.2.1.46), encoded by WP_020952001.1.

Ubiquinone Biosynthesis
- 2-Demethylmenaquinone 8 + S-Adenosyl-L-methionine + H+ => S-Adenosyl-L-homocysteine + Menaquinol 8 in the cytosol. S-adenosylmethione:2-demthylmenaquinone methyltransferase (menaquinone 8), encoded by WP_020952116.1.

ARG transport
- Ornithine [cytosol] + L-Arginine [extracellular space] <=> L-Arginine [cytosol] + Ornithine [extracellular space]. Arginine/ornithine antiporter, encoded by WP_020953176.1.

Glycine, serine and threonine metabolism
- Betaine aldehyde + H2O + NAD+ => Glycine betaine + 2 H+ + NADH in the cytosol. Betaine-aldehyde dehydrogenase (EC 1.2.1.8), encoded by WP_020949625.1 or WP_020950545.1.
- Glycine + H+ + Lipoylprotein => CO2 + S Aminomethyldihydrolipoylprotein in the cytosol. Glycine-cleavage complex (EC 1.4.4.2), encoded by WP_020952046.1.

Alternate Carbon and Nitrogen source, Amines and Polyamines Metabolism
- Betaine aldehyde + H2O + NADP+ => Glycine betaine + 2 H+ + NADPH in the cytosol. Betaine-aldehyde dehydrogenase (EC 1.2.1.8), encoded by WP_020949625.1.
- H2O + Choline sulfate => Choline + H+ + Sulfate in the cytosol. CHOLINE-SULFATASE-RXN (EC 3.1.6.6), encoded by WP_020949067.1.

Aromatic Compound degradation
- CoA + 4 H+ + O-Succinylbenzoyl-CoA <=> Succinyl-CoA + Benzoyl-CoA in the cytosol. Benzoylsuccinyl-CoA thiolase, no gene assigned.
- 4 H+ + Succinyl-CoA + Benzoate <=> Succinate + Benzoyl-CoA in the cytosol. Succinyl:benzoate CoA transferase, no gene assigned.

Other Amino Acid Metabolism
- Choline + NAD+ => Betaine aldehyde + H+ + NADH in the cytosol. Choline dehydrogenase (EC 1.1.1.1), encoded by WP_020949626.1 or WP_041528442.1.
- D-Alanine + H2O + O2 => Hydrogen peroxide + Ammonium + Pyruvate in the cytosol. D amino acid oxidase (EC 1.4.3.3), encoded by WP_020951728.1.

Transport, ABC system
- ATP [cytosol] + H2O [cytosol] + Choline sulfate [periplasm] => ADP [cytosol] + H+ [cytosol] + Phosphate [cytosol] + Choline sulfate [cytosol]. Choline sulfate ABC transporter, encoded by (WP_020950238.1 and WP_041527487.1) or (WP_020950562.1 and WP_020950565.1 and WP_020950567.1).
- ATP [cytosol] + H2O [cytosol] + Urea [periplasm] => ADP [cytosol] + H+ [cytosol] + Phosphate [cytosol] + Urea [cytosol]. Urea transport via ABC system (periplasm), encoded by WP_020950791.1 and WP_020952209.1 and WP_020952210.1 and WP_020952211.1 and WP_084621259.1.

Secondary transporters
- 2-Dehydro-3-deoxy-D-gluconate [extracellular space] + H+ [extracellular space] <=> 2-Dehydro-3-deoxy-D-gluconate [cytosol] + H+ [cytosol]. 2-dehydro-3-deoxy-D-gluconate transport via proton symport, reversible, no gene assigned.

Phenylacetyl-CoA pathway
- CoA + 2 H2O + 1,2-Dihydroxy-1,2-dihydrophenylacetyl-CoA => (3S)-3-Hydroxyadipyl-CoA + Acetyl-CoA + H+ + H2 in the cytosol. 1,2-Dihydroxy-1,2-dihydrophenylacetyl-CoA Hydratase/Isomerase/Ketothiolase complex, encoded by (WP_020949889.1 and WP_020949894.1 and WP_020949901.1) or (WP_020949889.1 and WP_020949894.1 and WP_020952870.1).

Riboflavin metabolism
- GTP + 3 H2O => Formate + 2 H+ + Diphosphate + 2 5 Diamino 6 hydroxy 4 5 phosphoribosylamino pyrimidine in the cytosol. GTP cyclohydrolase II, encoded by WP_020952075.1 or WP_041527705.1.
- H+ + H2O + 2 5 Diamino 6 hydroxy 4 5 phosphoribosylamino pyrimidine => 5-Amino-6-(5'-phosphoribosylamino)uracil + Ammonium in the cytosol. Diaminohydroxyphosphoribosylaminopyrimidine deaminase, encoded by WP_020950285.1.

Fructose and mannose metabolism
- D-Fructose 1-phosphate <=> Dihydroxyacetone phosphate + D-Glyceraldehyde in the cytosol. D Fructose 1 phosphate D glyceraldehyde 3 phosphate lyase (EC 4.1.2.13), no gene assigned.
- GTP + H+ + D-Mannose 1-phosphate => GDP-D-mannose + Diphosphate in the cytosol. Mannose 1 phosphate guanylyltransferase (EC 2.7.7.13), encoded by WP_041528076.1.

Methane metabolism
- Formate + NAD+ => CO2 + NADH in the cytosol. Formate dehydrogenase (EC 1.2.1.2), encoded by WP_020952762.1 or (WP_020949388.1 and WP_020949389.1 and WP_020949391.1 and WP_041527086.1).

Photosynthesis
- H+ + NADP+ + 2 Reduced ferredoxin <=> NADPH + 2 Oxidized ferredoxin in the cytosol. Ferredoxin---NADP+ reductase (EC 1.18.1.2), no gene assigned.

One carbon pool by folate
- 5,6,7,8-Tetrahydrofolate + S Aminomethyldihydrolipoylprotein => 5,10-Methylenetetrahydrofolate + Ammonium + Dihydrolipolprotein in the cytosol. Glycine cleavage complex (EC 2.1.2.10), encoded by WP_020948936.1 or WP_020953170.1.

Galactose metabolism
- H2O + Tryptophanyl-beta-D-glucuronide => D-Glucuronate + H+ + L-Tryptophan in the cytosol. Beta-glucuronidase (tryptophanyl), no gene assigned.
- L-Tryptophan + UDP-D-glucuronate <=> UDP + Tryptophanyl-beta-D-glucuronide in the cytosol. Glucuronosyltransferase (tryptophanyl), no gene assigned.

Glyoxylate Metabolism
- Glyoxylate + H+ + NADH => Glycolate + NAD+ in the cytosol. Glycolate dehydrogenase (NAD) (EC 1.1.1.79), encoded by WP_020950349.1 or WP_020951163.1.
- Glyoxylate + H+ + NADPH => Glycolate + NADP+ in the cytosol. Glycolate dehydrogenase (NADP) (EC 1.1.1.79), encoded by WP_020950349.1 or WP_020951163.1.

Calvin cycle/Pentose phosphate pathway
- (R)-S-Lactoylglutathione <=> Reduced glutathione + Methylglyoxal in the cytosol. Glyoxalase I; Ni-dependent (EC 4.4.1.5), encoded by WP_020951579.1.

Purine metabolism
- Guanosine + H2O => Guanine + D-Ribose in the cytosol. Gnnuc (EC 3.2.2.8), encoded by WP_041527252.1.

Terpenoid backbone biosynthesis
- Hydroxymethylglutaryl CoA => Acetoacetate + Acetyl-CoA in the cytosol. Hydroxymethylglutaryl-CoA lyase (EC 4.1.3.4), encoded by WP_020951068.1.

Fatty acid elongation
- Acetyl-CoA + 20 H+ + 7 Malonyl-CoA + 14 NADPH => 7 CO2 + 8 CoA + 6 H2O + Hexadecanoate (n-C16:0) + 14 NADP+ in the cytosol. B-ketoacyl synthetase (palmitate, n-C16:0) (EC 2.3.1.85), encoded by WP_020950842.1 and WP_020952499.1.

Channel-type facilitator
- Potassium [cytosol] + H+ [extracellular space] => H+ [cytosol] + Potassium [extracellular space]. Potassium transport out via proton antiport, encoded by WP_020949233.1 or WP_020949235.1 or WP_020949237.1 or WP_020949238.1 or WP_020950299.1.

Starch and sucrose metabolism
- H2O + Maltose => 2 D-Glucose in the cytosol. Alpha glucosidase (EC 3.2.1.20), no gene assigned.

Inositol Metabolism
- CoA + Malonate semialdehyde + NAD+ => Acetyl-CoA + CO2 + NADH in the cytosol. Methylmalonate-semialdehyde dehydrogenase (malonic semialdehyde) (EC 1.2.1.27), encoded by WP_041527553.1.

Other
- H+ + Ammonia <=> Ammonium in the cytosol. Ammomnium proton dissociation, spontaneous (no gene).

Biomass and maintenance functions
- ATP + H2O => ADP + H+ + Phosphate in the cytosol. Nucleoside-triphosphatase (ATP) (EC 3.6.4.9), encoded by WP_020949227.1 or WP_020951709.1.
- ATP + H2O => ADP + H+ + Phosphate in the cytosol. ATP maintenance requirement (EC 3.6.1.15, 3.6.1.3, 3.6.1.5), spontaneous (no gene).

Nitrite metabolism
- Nitrate + Reduced thioredoxin => H2O + Nitrite + Oxidized thioredoxin in the cytosol. NTRARz, encoded by WP_020949911.1.

ORN transport
- ATP [cytosol] + H2O [cytosol] + Ornithine [extracellular space] => ADP [cytosol] + H+ [cytosol] + Ornithine [cytosol] + Phosphate [cytosol]. Ornithine transport via ABC system (EC 3.6.3.21), encoded by WP_020950694.1 and WP_020951407.1 and WP_020951408.1 and WP_020952876.1.

Photorespiration/Glyoxylate Degredation
- H+ + Oxalate => CO2 + Formate in the cytosol. Oxalate decarboxylase (EC 4.1.1.2), encoded by WP_051201746.1.

Aromatic Acid Breakdown
- Phenylacetic acid [extracellular space] <=> Phenylacetic acid [periplasm]. Phenylacetic acid transport via outer membrane porin, encoded by WP_020951978.1.

Phenylalanine metabolism
- H2 + O2 + Phenylacetyl-CoA => 1,2-Dihydroxy-1,2-dihydrophenylacetyl-CoA in the cytosol. Phenylacetyl-CoA oxygenase/reductase, encoded by WP_020949896.1 and WP_020949897.1 and WP_020949898.1 and WP_020949899.1 and WP_020949900.1.

Respiration
- ATP + Diphosphate => ADP + Inorganic triphosphate in the cytosol. Polyphosphate kinase, encoded by WP_020951054.1 or WP_041527818.1.
- ATP + Phosphate => ADP + Diphosphate in the cytosol. Polyphosphate kinase, encoded by WP_020951054.1.

Vitamin B6 metabolism
- O2 + Pyridoxine => Hydrogen peroxide + Pyridoxal in the cytosol. Pyridoxine oxidase (EC 1.4.3.5), encoded by WP_020949516.1.

Alanine, aspartate and glutamate metabolism
- Pyruvate + L-Serine <=> L-Alanine + Hydroxypyruvate in the cytosol. Serine-pyruvate aminotransferase (EC 2.6.1.51), encoded by WP_020950386.1 or WP_020950683.1.

Oxidoreduction of electron transfer metabolites
- H+ + NADPH + Succinyl-CoA <=> CoA + NADP+ + Succinic semialdehyde in the cytosol. Succinyl-coA reductase (NADPH) (EC 1.2.1.76), encoded by WP_020949173.1.

SUCC transport
- ATP [cytosol] + H2O [cytosol] + Succinate [extracellular space] => ADP [cytosol] + H+ [cytosol] + Phosphate [cytosol] + Succinate [cytosol]. Succinate transport via ABC system, encoded by WP_020950146.1.

Energy Metabolism
- FADH2 + Ubiquinone => FAD + Ubiquinol in the cytosol. Succinate dehydrogenase cytochrome b, encoded by WP_020952837.1.

Pyrimidine metabolism
- DUMP + H+ + 5,10-Methylenetetrahydrofolate + NADPH => DTMP + NADP+ + 5,6,7,8-Tetrahydrofolate in the cytosol. Thymidylate synthase (FAD dependent) (EC 2.1.1.148), encoded by WP_020951580.1.

Tryptophan metabolism
- 2-Oxoglutarate + L-Tryptophan <=> L-Glutamate + Indolepyruvate in the cytosol. Tryptophan transaminase (EC 2.6.1.27), encoded by WP_020949183.1 or WP_020949509.1 or WP_020950440.1 or WP_020951507.1 or WP_041528117.1.